Pinene, camphor and geraniol degradation - Leucobacter muris
KEGG pathway leu00907
Organism: Leucobacter muris (Prokaryotes > Bacteria > Actinomycetota > Leucobacter)
Derived from the reference map by orthology, which does not show that the pathway is active here.
Only part of this genome's gene assignments is listed here.
Class: Metabolism > Metabolism of terpenoids and polyketides

## Reactions
  (2E)-5-Methylhexa-2,4-dienoyl-CoA => 3-Hydroxy-5-methylhex-4-enoyl-CoA. (2E)-5-Methylhexa-2,4-dienoyl-CoA + H2O <=> 3-Hydroxy-5-methylhex-4-enoyl-CoA (R08093, EC 4.2.1.17). Catalysed by enoyl-CoA hydratase: Leucomu_05505.
  cis-2-Methyl-5-isopropylhexa-2,5-dienoyl-CoA => 3-Hydroxy-2,6-dimethyl-5-methylene-heptanoyl-CoA. cis-2-Methyl-5-isopropylhexa-2,5-dienoyl-CoA + H2O <=> 3-Hydroxy-2,6-dimethyl-5-methylene-heptanoyl-CoA (R06411, EC 4.2.1.17). Catalysed by enoyl-CoA hydratase: Leucomu_05505.
  trans-2-Methyl-5-isopropylhexa-2,5-dienoyl-CoA => 3-Hydroxy-2,6-dimethyl-5-methylene-heptanoyl-CoA. trans-2-Methyl-5-isopropylhexa-2,5-dienoyl-CoA + H2O <=> 3-Hydroxy-2,6-dimethyl-5-methylene-heptanoyl-CoA (R06412, EC 4.2.1.17). Catalysed by enoyl-CoA hydratase: Leucomu_05505.
